Organism: Raphanus sativus. Proteins placed by automatic annotation (unreviewed entries).

Sub-pathway: isopentenyl diphosphate from 1-deoxy-D-xylulose 5-phosphate
Step 1 of 6: 1-deoxy-D-xylulose-5-phosphate reductoisomerase (EC 1.1.1.267). Genes: LOC108823825 (A0A6J0KXI8), LOC108856429 (A0A6J0NML0)
  2-C-methyl-D-erythritol 4-phosphate + NADP(+) = 1-deoxy-D-xylulose 5-phosphate + NADPH + H(+) [RHEA:13717]
Step 4 of 6: 2-C-methyl-D-erythritol 2,4-cyclodiphosphate synthase (EC 4.6.1.12). Genes: LOC108825483 (A0A6J0L2A6), LOC108825877 (A0A6J0L3I5)
  4-CDP-2-C-methyl-D-erythritol 2-phosphate = 2-C-methyl-D-erythritol 2,4-cyclic diphosphate + CMP [RHEA:23864]

Not placed at a step:
Other members. Genes: LOC108809336 (A0A6J0JPK0)

Pathway: isopentenyl diphosphate biosynthesis via DXP pathway (isoprenoid biosynthesis) in Raphanus sativus.
